Organism: Pseudoxanthomonas indica. Proteins placed by automatic annotation (unreviewed entries).

Sub-pathway: L-leucine from 3-methyl-2-oxobutanoate
Step 1 of 4: 2-isopropylmalate synthase (EC 2.3.3.13). Genes: leuA (SAMN06296058_1334, A0A1T5K474)
  3-methyl-2-oxobutanoate + acetyl-CoA + H2O = (2S)-2-isopropylmalate + CoA + H(+) [RHEA:21524]
Step 2 of 4: 3-isopropylmalate dehydratase (EC 4.2.1.33). Genes: leuD (SAMN06296058_1336, A0A1T5K3X3), leuC (SAMN06296058_1335, A0A1T5K425)
  (2R,3S)-3-isopropylmalate = (2S)-2-isopropylmalate [RHEA:32287]
Step 3 of 4: 3-isopropylmalate dehydrogenase (EC 1.1.1.85). Genes: leuB (SAMN06296058_1337, A0A1T5K429)
  (2R,3S)-3-isopropylmalate + NAD(+) = 4-methyl-2-oxopentanoate + CO2 + NADH [RHEA:32271]
Step 4 of 4: branched-chain-amino-acid transaminase (EC 2.6.1.42). Genes: SAMN06296058_0948 (A0A1T5JNJ2)
  L-leucine + 2-oxoglutarate = 4-methyl-2-oxopentanoate + L-glutamate [RHEA:18321]
  L-isoleucine + 2-oxoglutarate = (S)-3-methyl-2-oxopentanoate + L-glutamate [RHEA:24801]
  L-valine + 2-oxoglutarate = 3-methyl-2-oxobutanoate + L-glutamate [RHEA:24813]

Pathway: L-leucine biosynthesis (amino-acid biosynthesis) in Pseudoxanthomonas indica.
